One subsystem of EMBL GEMs Streptomyces phaeochromogenes NRRL B 1248, a genome-scale metabolic model of Streptomyces phaeochromogenes NRRL B 1248: 12 reactions and 22 genes.
The model file names no subsystems; reactions are grouped by the subsystem or pathway that their identifiers have in BiGG, VMH, KEGG or MetaCyc, so a group may be only a fragment of its pathway.

1. Oxoglutarate dehydrogenase (dihydrolipoamide S-succinyltransferase), EC 2.3.1.61
   CoA + S Succinyldihydrolipoamide -> Succinyl-CoA + Dihydrolipoamide  (cytosol)
   Genes: WP_055611571.1 or WP_055613045.1 or WP_063997334.1

2. Succinyl-CoA synthetase (ADP-forming), EC 6.2.1.5
   ATP + CoA + Succinate <-> ADP + Phosphate + Succinyl-CoA  (cytosol)
   Genes: WP_055618105.1 and sucD [WP_055618106_1]

3. Fumarate reductase
   Fumarate + Menaquinol 8 -> Menaquinone 8 + Succinate  (cytosol)
   Genes: (OG437_RS31495 [WP_055615713_1] and OG437_RS30425 [WP_055618602_1] and sdhA [WP_055618603_1] and sdhC [WP_079053671_1]) or (OG437_RS31490 [WP_055615714_1] and OG437_RS30425 [WP_055618602_1] and sdhA [WP_055618603_1] and sdhC [WP_079053671_1]) or (OG437_RS30425 [WP_055618602_1] and sdhA [WP_055618603_1] and WP_055618604.1 and sdhC [WP_079053671_1])

4. Fumarate reductase, EC 1.3.99.1
   2-Demethylmenaquinol 8 + Fumarate -> 2-Demethylmenaquinone 8 + Succinate  (cytosol)
   Genes: (OG437_RS31495 [WP_055615713_1] and OG437_RS30425 [WP_055618602_1] and sdhA [WP_055618603_1] and sdhC [WP_079053671_1]) or (OG437_RS31490 [WP_055615714_1] and OG437_RS30425 [WP_055618602_1] and sdhA [WP_055618603_1] and sdhC [WP_079053671_1]) or (OG437_RS30425 [WP_055618602_1] and sdhA [WP_055618603_1] and WP_055618604.1 and sdhC [WP_079053671_1])

5. Fumarase, EC 4.2.1.2
   Fumarate + H2O <-> L-Malate  (cytosol)
   Genes: WP_055615020.1

6. Malate dehydrogenase, EC 1.1.1.37
   L-Malate + NAD+ <-> H+ + NADH + Oxaloacetate  (cytosol)
   Genes: WP_055617427.1

7. Citrate synthase, EC 2.3.3.3
   Acetyl-CoA + H2O + Oxaloacetate -> Citrate + CoA + H+  (cytosol)
   Genes: WP_055612862.1 or WP_055612863.1 or OG437_RS27885 [WP_055615046_1] or OG437_RS18580 [WP_055615570_1]

8. Aconitase, EC 4.2.1.3
   Citrate <-> Isocitrate  (cytosol)
   Genes: acnA [WP_055614329_1]

9. Isocitrate dehydrogenase (NADP), EC 1.1.1.42
   Isocitrate + NADP+ <-> 2-Oxoglutarate + CO2 + NADPH  (cytosol)
   Genes: WP_055610418.1

10. 2 oxoglutarate decarboxylase, EC 4.1.1.71
   2-Oxoglutarate + H+ -> CO2 + Succinic semialdehyde  (cytosol)
   Genes: WP_055617706.1

11. Citrate lyase, EC 4.1.3.6
   Citrate -> Acetate + Oxaloacetate  (cytosol)
   Genes: WP_055612143.1

12. Succinate dehydrogenase, EC 1.3.5.1
   FADH2 + Fumarate -> FAD + Succinate  (cytosol)
   Genes: WP_055610416.1 or (OG437_RS31495 [WP_055615713_1] and OG437_RS30425 [WP_055618602_1] and sdhA [WP_055618603_1] and sdhC [WP_079053671_1]) or (OG437_RS31490 [WP_055615714_1] and OG437_RS30425 [WP_055618602_1] and sdhA [WP_055618603_1] and sdhC [WP_079053671_1]) or (OG437_RS30425 [WP_055618602_1] and sdhA [WP_055618603_1] and WP_055618604.1 and sdhC [WP_079053671_1])

Genes: acnA, WP_055611571.1, WP_055613045.1, WP_063997334.1, WP_055612143.1, WP_055612862.1, WP_055612863.1, OG437_RS27885, OG437_RS18580, OG437_RS31495, OG437_RS30425, sdhA, sdhC, OG437_RS31490, WP_055618604.1, WP_055615020.1, WP_055610418.1, WP_055617427.1, WP_055617706.1, WP_055610416.1, WP_055618105.1, sucD

Subsystem: Citric Acid Cycle